# Tryptophan metabolism - Luteitalea sp. TBR-22
KEGG pathway lub00380
Organism: Luteitalea sp. TBR-22 (Prokaryotes > Bacteria > Acidobacteriota > Luteitalea)
Derived from the reference map by orthology, which does not show that the pathway is active here.
Class: Metabolism > Amino acid metabolism

Reactions:
- L-Formylkynurenine => L-Kynurenine. L-Formylkynurenine + H2O <=> Formate + L-Kynurenine (R01959, EC 3.5.1.9). Catalysed by arylformamidase: TBR22_A21730.
- 3-Hydroxy-L-kynurenine => 3-Hydroxyanthranilate. 3-Hydroxy-L-kynurenine + H2O <=> 3-Hydroxyanthranilate + L-Alanine (R02668, EC 3.7.1.3). Catalysed by kynureninase: kynU (TBR22_A36110).
- 5-Hydroxy-L-tryptophan => Serotonin. 5-Hydroxy-L-tryptophan <=> Serotonin + CO2 (R02701, EC 4.1.1.28). Catalysed by aromatic-L-amino-acid/L-tryptophan decarboxylase: TBR22_A50790.
- L-Tryptophan => Tryptamine. L-Tryptophan <=> Tryptamine + CO2 (R00685, EC 4.1.1.105, 4.1.1.28). Catalysed by aromatic-L-amino-acid/L-tryptophan decarboxylase: TBR22_A50790.
- 3-Hydroxyanthranilate => Cinnavalininate. 2 3-Hydroxyanthranilate + 4 Oxygen <=> Cinnavalininate + 2 Superoxide + 2 Hydrogen peroxide + 2 H+ (R02670, EC 1.11.1.21, 1.11.1.6). Catalysed by catalase: katE (TBR22_A01850), srpA (TBR22_A18450); catalase-peroxidase: katG (TBR22_A43120).
- (Indol-3-yl)acetamide => Indole-3-acetate. (Indol-3-yl)acetamide + H2O <=> Indole-3-acetate + Ammonia (R03096, EC 3.5.1.4). Catalysed by amidase: gatAX (TBR22_A04490).
- 3-Indoleacetonitrile => Indole-3-acetate. 3-Indoleacetonitrile + 2 H2O <=> Indole-3-acetate + Ammonia (R03093, EC 3.5.5.1). Catalysed by nitrilase: TBR22_A18540.
- L-Formylkynurenine => Formylanthranilate. L-Formylkynurenine + H2O <=> Formylanthranilate + L-Alanine (R03936, EC 3.7.1.3). Catalysed by kynureninase: kynU.
- Formylanthranilate => Anthranilate. Formylanthranilate + H2O <=> Formate + Anthranilate (R00988, EC 3.5.1.9). Catalysed by arylformamidase: TBR22_A21730.
- L-Kynurenine => Anthranilate. L-Kynurenine + H2O <=> Anthranilate + L-Alanine (R00987, EC 3.7.1.3). Catalysed by kynureninase: kynU.
- 3-Hydroxykynurenamine => 4,8-Dihydroxyquinoline. 3-Hydroxykynurenamine + Oxygen <=> 4,8-Dihydroxyquinoline + Ammonia + Hydrogen peroxide (R04907, EC 1.4.3.4). Catalysed by monoamine oxidase: TBR22_A50540.
- 2-Oxoadipate => Glutaryl-CoA. 2-Oxoadipate + CoA + NAD+ <=> Glutaryl-CoA + CO2 + NADH + H+ (R01933, EC 1.2.1.-). Catalysed by dihydrolipoyl dehydrogenase: lpd (TBR22_A36210), TBR22_A50360; 2-oxoglutarate dehydrogenase E2 component (dihydrolipoamide succinyltransferase): odhB (TBR22_A26700), sucB (TBR22_A50350).
- Acetoacetyl-CoA => Acetyl-CoA. 2 Acetyl-CoA <=> CoA + Acetoacetyl-CoA (R00238, EC 2.3.1.9). Catalysed by acetyl-CoA C-acetyltransferase: TBR22_A24760.
- 5-Hydroxy-N-formylkynurenine => 5-Hydroxykynurenine. 5-Hydroxy-N-formylkynurenine + H2O <=> 5-Hydroxykynurenine + Formate (R04911, EC 3.5.1.9). Catalysed by arylformamidase: TBR22_A21730.
- 5-Hydroxykynurenine => 5-Hydroxykynurenamine. 5-Hydroxykynurenamine + CO2 <=> 5-Hydroxykynurenine (R04909, EC 4.1.1.28). Catalysed by aromatic-L-amino-acid/L-tryptophan decarboxylase: TBR22_A50790.
- 5-Hydroxykynurenamine => 4,6-Dihydroxyquinoline. 5-Hydroxykynurenamine + H2O + Oxygen <=> 4,6-Dihydroxyquinoline + Ammonia + Hydrogen peroxide + H2O (R04908, EC 1.4.3.4). Catalysed by monoamine oxidase: TBR22_A50540.
- Serotonin => 5-Hydroxyindoleacetaldehyde. Serotonin + H2O + Oxygen <=> 5-Hydroxyindoleacetaldehyde + Ammonia + Hydrogen peroxide (R02908, EC 1.4.3.4). Catalysed by monoamine oxidase: TBR22_A50540.
- Tryptamine => Indole-3-acetaldehyde. Tryptamine + H2O + Oxygen <=> Indole-3-acetaldehyde + Ammonia + Hydrogen peroxide (R02173, EC 1.4.3.4). Catalysed by monoamine oxidase: TBR22_A50540.
